Organism: Sandarakinorhabdus cyanobacteriorum. Proteins placed by automatic annotation (unreviewed entries).

Sub-pathway: L-isoleucine from 2-oxobutanoate
Step 1 of 4: acetolactate synthase (EC 2.2.1.6). Genes: CHU93_04380 (A0A255YPX3), CHU93_04375 (A0A255YRN7)
  2 pyruvate + H(+) = (2S)-2-acetolactate + CO2 [RHEA:25249]
Step 2 of 4: ketol-acid reductoisomerase (NADP(+)) (EC 1.1.1.86); ketol-acid reductoisomerase [NAD(P)(+)] (EC 1.1.1.383). Genes: ilvC (CHU93_04370, A0A255YRE2)
  (2R)-2,3-dihydroxy-3-methylbutanoate + NADP(+) = (2S)-2-acetolactate + NADPH + H(+) [RHEA:22068]
  (2R,3R)-2,3-dihydroxy-3-methylpentanoate + NADP(+) = (S)-2-ethyl-2-hydroxy-3-oxobutanoate + NADPH + H(+) [RHEA:13493]
Step 3 of 4: dihydroxy-acid dehydratase (EC 4.2.1.9). Genes: ilvD (CHU93_08295, A0A255YHZ5)
  (2R)-2,3-dihydroxy-3-methylbutanoate = 3-methyl-2-oxobutanoate + H2O [RHEA:24809]
  (2R,3R)-2,3-dihydroxy-3-methylpentanoate = (S)-3-methyl-2-oxopentanoate + H2O [RHEA:27694]
Step 4 of 4: branched-chain-amino-acid transaminase (EC 2.6.1.42). Genes: ilvE (CHU93_14640, A0A255Y758)
  L-valine + 2-oxoglutarate = 3-methyl-2-oxobutanoate + L-glutamate [RHEA:24813]
  L-leucine + 2-oxoglutarate = 4-methyl-2-oxopentanoate + L-glutamate [RHEA:18321]
  L-isoleucine + 2-oxoglutarate = (S)-3-methyl-2-oxopentanoate + L-glutamate [RHEA:24801]

Pathway: L-isoleucine biosynthesis (amino-acid biosynthesis) in Sandarakinorhabdus cyanobacteriorum.
